Organism: Levilactobacillus hammesii DSM 16381. Proteins placed by automatic annotation (unreviewed entries).

Other members. Genes: acpP (FD28_GL001518, A0A0R1UI61)

Pathway: fatty acid biosynthesis (lipid metabolism) in Levilactobacillus hammesii DSM 16381.
